Acetyl-CoA biosynthesis in Gulosibacter macacae

Class: Metabolic intermediate biosynthesis. Proteins placed by automatic annotation (unreviewed entries).

Sub-pathway: acetyl-CoA from acetate
Step 1 of 2: acetate kinase (EC 2.7.2.1). Genes: ackA (EG850_11995, A0A3P3VTW3)
  acetate + ATP = acetyl phosphate + ADP [RHEA:11352]
Step 2 of 2: phosphate acetyltransferase (EC 2.3.1.8). Genes: EG850_12000 (A0A3P3VUV4)
  acetyl-CoA + phosphate = acetyl phosphate + CoA [RHEA:19521]
